L-rhamnose degradation in Mesobacillus foraminis

Class: Carbohydrate degradation. Proteins placed by automatic annotation (unreviewed entries).

Sub-pathway: glycerone phosphate from L-rhamnose
Step 1 of 3: L-rhamnose isomerase (EC 5.3.1.14). Genes: rhaA (EV146_112119, A0A4R2B4T3)
  L-rhamnopyranose = L-rhamnulose [RHEA:23160]
Step 2 of 3: rhamnulokinase (EC 2.7.1.5). Genes: rhaB (EV146_112118, A0A4R2B5L8)
  L-rhamnulose + ATP = L-rhamnulose 1-phosphate + ADP + H(+) [RHEA:20117]
Step 3 of 3: rhamnulose-1-phosphate aldolase (EC 4.1.2.19). Genes: rhaD (EV146_112121, A0A4R2B4A0)
  L-rhamnulose 1-phosphate = (S)-lactaldehyde + dihydroxyacetone phosphate [RHEA:19689]
